FMN biosynthesis in Poecilia formosa

Class: Cofactor biosynthesis. Proteins placed by automatic annotation (unreviewed entries).

Sub-pathway: FMN from riboflavin (ATP route)
Step 1 of 1: riboflavin kinase (EC 2.7.1.26). Genes: ENSPFOG00000018341.1 (A0A087YK93)
  riboflavin + ATP = FMN + ADP + H(+) [RHEA:14357]
